Peptidoglycan biosynthesis in Tropheryma whipplei str. Twist

Class: Cell wall biogenesis. Proteins placed by automatic annotation (unreviewed entries).

Member: UDP-N-acetylglucosamine 1-carboxyvinyltransferase (EC 2.5.1.7). Genes: murA (TWT_508, Q83G25)
  phosphoenolpyruvate + UDP-N-acetyl-alpha-D-glucosamine = UDP-N-acetyl-3-O-(1-carboxyvinyl)-alpha-D-glucosamine + phosphate [RHEA:18681]
Member: UDP-N-acetylmuramate--L-alanine ligase (EC 6.3.2.8). Genes: murC (TWT_229, Q83GN1)
  UDP-N-acetyl-alpha-D-muramate + L-alanine + ATP = UDP-N-acetyl-alpha-D-muramoyl-L-alanine + ADP + phosphate + H(+) [RHEA:23372]
Member: UDP-N-acetylmuramoyl-tripeptide--D-alanyl-D-alanine ligase (EC 6.3.2.10). Genes: murF (TWT_223, Q83GN5)
  D-alanyl-D-alanine + UDP-N-acetyl-alpha-D-muramoyl-L-alanyl-gamma-D-glutamyl-meso-2,6-diaminopimelate + ATP = UDP-N-acetyl-alpha-D-muramoyl-L-alanyl-gamma-D-glutamyl-meso-2,6-diaminopimeloyl-D-alanyl-D-alanine + ADP + phosphate + H(+) [RHEA:28374]
Member: lipid II isoglutaminyl synthase (glutamine-hydrolyzing) (EC 6.3.5.13); glutaminase (EC 3.5.1.2). Genes: cobQ (TWT_497, Q83MU5)
  beta-D-GlcNAc-(1->4)-Mur2Ac(oyl-L-Ala-gamma-D-Glu-L-Lys-D-Ala-D-Ala)-di-trans,octa-cis-undecaprenyl diphosphate + L-glutamine + ATP + H2O = beta-D-GlcNAc-(1->4)-Mur2Ac(oyl-L-Ala-D-isoglutaminyl-L-Lys-D-Ala-D-Ala)-di-trans,octa-cis-undecaprenyl diphosphate + L-glutamate + ADP + phosphate + H(+) [RHEA:57928]
  L-glutamine + H2O = L-glutamate + NH4(+) [RHEA:15889]
Member: lipid II isoglutaminyl synthase (glutamine-hydrolyzing) (EC 6.3.5.13). Genes: murT (TWT_498, Q83MU4)
  beta-D-GlcNAc-(1->4)-Mur2Ac(oyl-L-Ala-gamma-D-Glu-L-Lys-D-Ala-D-Ala)-di-trans,octa-cis-undecaprenyl diphosphate + L-glutamine + ATP + H2O = beta-D-GlcNAc-(1->4)-Mur2Ac(oyl-L-Ala-D-isoglutaminyl-L-Lys-D-Ala-D-Ala)-di-trans,octa-cis-undecaprenyl diphosphate + L-glutamate + ADP + phosphate + H(+) [RHEA:57928]
  beta-D-GlcNAc-(1->4)-Mur2Ac(oyl-L-Ala-gamma-D-O-P-Glu-L-Lys-D-Ala-D-Ala)-di-trans,octa-cis-undecaprenyl diphosphate + NH4(+) = beta-D-GlcNAc-(1->4)-Mur2Ac(oyl-L-Ala-D-isoglutaminyl-L-Lys-D-Ala-D-Ala)-di-trans,octa-cis-undecaprenyl diphosphate + phosphate + H(+) [RHEA:57932]
  beta-D-GlcNAc-(1->4)-Mur2Ac(oyl-L-Ala-gamma-D-Glu-L-Lys-D-Ala-D-Ala)-di-trans,octa-cis-undecaprenyl diphosphate + ATP = beta-D-GlcNAc-(1->4)-Mur2Ac(oyl-L-Ala-gamma-D-O-P-Glu-L-Lys-D-Ala-D-Ala)-di-trans,octa-cis-undecaprenyl diphosphate + ADP [RHEA:59488]
